Organism: Phocaeicola coprophilus DSM 18228 = JCM 13818. Proteins placed by automatic annotation (unreviewed entries).

Sub-pathway: L-glutamate 5-semialdehyde from L-glutamate
Step 1 of 2: glutamate 5-kinase (EC 2.7.2.11). Genes: proB (BACCOPRO_03358, S0FCG3)
  L-glutamate + ATP = L-glutamyl 5-phosphate + ADP [RHEA:14877]
Step 2 of 2: glutamate-5-semialdehyde dehydrogenase (EC 1.2.1.41). Genes: proA (BACCOPRO_03359, S0FEL0)
  L-glutamate 5-semialdehyde + phosphate + NADP(+) = L-glutamyl 5-phosphate + NADPH + H(+) [RHEA:19541]

Pathway: L-proline biosynthesis (amino-acid biosynthesis) in Phocaeicola coprophilus DSM 18228 = JCM 13818.
